Organism: Paludicola MB14-C6, genome GCF_030908625.1 (Clostridia); 3 of 18 orthologous groups of one pathway present.

- VirB4, Type IV secretion system ATPase VirB4 (COG3451): RBG61_RS06455 (WP_307946911.1, 606 aa), RBG61_RS11915 (WP_307943803.1, 782 aa), RBG61_RS13060 (WP_307944241.1, 775 aa)
- VirB11, Type IV secretion system ATPase VirB11/Archaellum biosynthesis ATPase ArlI/FlaI (COG0630): RBG61_RS06535 (WP_307946945.1, 315 aa), RBG61_RS06545 (WP_307946947.1, 154 aa)
- VirD4, Type IV secretion/DNA transfer system ATPase VirD4/TraG/TraD (COG3505): RBG61_RS06425 (WP_307946899.1, 711 aa), RBG61_RS11885 (WP_307943789.1, 611 aa), RBG61_RS13010 (WP_307947277.1, 589 aa)
Not found in this genome: VirB1 (COG6031), VirB2 (COG3838), VirB3 (COG3702), VirB5 (COG6032), VirB6 (COG3704), VirB7 (COG6033), VirB8 (COG3736), VirB9 (COG3504), VirB10 (COG2948), VirD2 (COG3843), VirJ (COG3946), TraF (COG4959), TrbD (COG5268), TrbF (COG3701), TrbL (COG3846)

Pathway or system: Type IV secretion system.
